Organism: Solanum tuberosum
Source: MapMan bin assignment (PLAZA 5.0)

Genes assigned to this bin (1):
- LOC102599517 (14.7 kDa heat shock protein-like)

MapMan bin: Protein homeostasis > protein quality control > smallHsp holdase chaperone activities > class-C-VII protein
Identifier: 19.1.8.7
Parent bin: Protein homeostasis > protein quality control > smallHsp holdase chaperone activities
